Subunit: YES1
Organism: Homo sapiens

Predicted complexes listed under this subunit:
- CDK14, YES1, FGR [hu.MAP2]
- YES1, TSNAXIP1, CCDC186 [hu.MAP2]
- YES1, TSNAXIP1, CCDC186, PIBF1, VAT1L [hu.MAP2]
- RP2, PALM, YES1, RAP2B, CXADR, MIX23, SMPDL3B, GLIPR2, LIPT1 [hu.MAP3]